One subsystem of Gut microbiome atlas model msp_1692, a genome-scale metabolic model of unclassified Muribaculaceae (metagenomic species pangenome msp_1692): 7 reactions.
The model file names no subsystems; reactions are grouped by the subsystem or pathway that their identifiers have in BiGG, VMH, KEGG or MetaCyc, so a group may be only a fragment of its pathway.

1. ATP:pantothenate 4'-phosphotransferase, EC 2.7.1.33, 2.7.1.34
   ATP + Pantetheine → ADP + Phosphopantetheine  (cytosol)

2. ATP:pantetheine-4'-phosphate adenylyltransferase, EC 2.7.7.3
   ATP + Phosphopantetheine ⇌ PPi + Dephospho-CoA  (cytosol)

3. ATP:dephospho-CoA 3'-phosphotransferase, EC 2.7.1.24
   ATP + Dephospho-CoA → ADP + CoA  (cytosol)

4. ATP:pantothenate 4'-phosphotransferase, EC 2.7.1.33
   ATP + N-Pantothenoylcysteine ⇌ ADP + (R)-4'-Phosphopantothenoyl-L-cysteine  (cytosol)

5. N-[(R)-4'-Phosphopantothenoyl]-L-cysteine carboxy-lyase, EC 4.1.1.36
   H+ + (R)-4'-Phosphopantothenoyl-L-cysteine → CO2 + Phosphopantetheine  (cytosol)

6. ATP:pantothenate 4'-phosphotransferase, EC 2.7.1.33
   ATP + PAN → ADP + 4-phosphopantothenate  (cytosol)

7. phosphopantothenate-cysteine ligase, EC 6.3.2.5
   CTP + L-Cysteine + 4-phosphopantothenate → PPi + CMP + (R)-4'-Phosphopantothenoyl-L-cysteine  (cytosol)

Subsystem: Pantothenate and CoA biosynthesis